Organism: Janibacter cremeus. Proteins placed by automatic annotation (unreviewed entries).

Sub-pathway: N(2)-acetyl-L-ornithine from L-glutamate
Step 1 of 4: amino-acid N-acetyltransferase (EC 2.3.1.1); glutamate N-acetyltransferase (EC 2.3.1.35). Genes: argJ (BJY20_002899, A0A852VR55)
  L-glutamate + acetyl-CoA = N-acetyl-L-glutamate + CoA + H(+) [RHEA:24292]
  N(2)-acetyl-L-ornithine + L-glutamate = N-acetyl-L-glutamate + L-ornithine [RHEA:15349]
Step 2 of 4: acetylglutamate kinase (EC 2.7.2.8). Genes: argB (BJY20_002900, A0A852VU53)
  N-acetyl-L-glutamate + ATP = N-acetyl-L-glutamyl 5-phosphate + ADP [RHEA:14629]
Step 3 of 4: N-acetyl-gamma-glutamyl-phosphate reductase (EC 1.2.1.38). Genes: argC (BJY20_002898, A0A852VT53)
  N-acetyl-L-glutamate 5-semialdehyde + phosphate + NADP(+) = N-acetyl-L-glutamyl 5-phosphate + NADPH + H(+) [RHEA:21588]
Step 4 of 4: acetylornithine transaminase (EC 2.6.1.11). Genes: argD (BJY20_002901, A0A852VU34)
  N(2)-acetyl-L-ornithine + 2-oxoglutarate = N-acetyl-L-glutamate 5-semialdehyde + L-glutamate [RHEA:18049]

Sub-pathway: carbamoyl phosphate from bicarbonate
Step 1 of 1: carbamoyl-phosphate synthase (glutamine-hydrolyzing) (EC 6.3.5.5). Genes: carA (BJY20_002945, A0A852VY21)
  hydrogencarbonate + L-glutamine + 2 ATP + H2O = carbamoyl phosphate + L-glutamate + 2 ADP + phosphate + 2 H(+) [RHEA:18633]
  L-glutamine + H2O = L-glutamate + NH4(+) [RHEA:15889]
Step 1 of 1: carbamoyl-phosphate synthase (glutamine-hydrolyzing) (EC 6.3.5.5); carbamoyl-phosphate synthase (ammonia) (EC 6.3.4.16). Genes: carB (BJY20_002946, A0A852VZD6)
  hydrogencarbonate + L-glutamine + 2 ATP + H2O = carbamoyl phosphate + L-glutamate + 2 ADP + phosphate + 2 H(+) [RHEA:18633]
  hydrogencarbonate + NH4(+) + 2 ATP = carbamoyl phosphate + 2 ADP + phosphate + 2 H(+) [RHEA:18029]

Sub-pathway: L-arginine from L-ornithine and carbamoyl phosphate
Step 2 of 3: argininosuccinate synthase (EC 6.3.4.5). Genes: argG (BJY20_002852, A0A852VVM8)
  L-citrulline + L-aspartate + ATP = 2-(N(omega)-L-arginino)succinate + AMP + diphosphate + H(+) [RHEA:10932]
Step 3 of 3: argininosuccinate lyase (EC 4.3.2.1). Genes: argH (BJY20_002904, A0A852VRE2)
  2-(N(omega)-L-arginino)succinate = fumarate + L-arginine [RHEA:24020]

Not placed at a step:
Other members. Genes: argR (BJY20_002903, A0A852W1K1)

Pathway: L-arginine biosynthesis (amino-acid biosynthesis) in Janibacter cremeus.
